Adrb2
Organism: Mus musculus (translated from human by orthology)
Evidence: text mining, prediction, high-throughput screens or automatic expansion of pathway diagrams; not curated as such by hand
Identifier: P18762
Protein name: Beta-2 adrenergic receptor

Text-mined or predicted regulation:
1. Gsk3b (Glycogen synthase kinase-3 beta) acts on Adrb2 [NetworKIN; PMID 17570479]
2. Mapk8 acts on Adrb2 [NetworKIN; PMID 17570479]
3. Prkdc (DNA-dependent protein kinase catalytic subunit) acts on Adrb2 [NetworKIN; PMID 17570479]
4. Rps6ka3 (Ribosomal protein S6 kinase alpha-3) acts on Adrb2 [NetworKIN; PMID 17570479]
5. Bcl3 (B-cell lymphoma 3 protein homolog) induces transcription of Adrb2 [ExTRI; PMID 18052923]
6. Hic1 (Hypermethylated in cancer 1 protein) induces transcription of Adrb2 [ExTRI; PMID 22194601]
7. Transcription factors without a cited paper, each regulates transcription of Adrb2: Bach2, Hoxa9, Hoxb13, Irf4, Mafg, Spib [ReMap, DoRothEA confidence D]; Creb1 [RegNetwork, TRED, DoRothEA confidence D]; Ctcf, E2f1, Egr1, Esr1, Fos, Foxa1, Gata3, Hnf4a, Sox2, Stat1, Tfap2c [PAZAR, DoRothEA confidence D]; Ebf1, Ep300 [ENCODE-distal]; Erg [IntAct, DoRothEA confidence D]; Gata2 [ARACNe-GTEx, PAZAR, DoRothEA confidence D]; Spi1 [PAZAR, ReMap, DoRothEA confidence B]; Tp53 [HOCOMOCO, JASPAR, PAZAR, DoRothEA confidence C]
8. Phosphorylation at Ser262 by Rps6ka3 [KEA; PMID 17570479]
9. Phosphorylation at Ser345 by Prkg1 [KEA; PMID 17570479]
10. Phosphorylation at Ser346 by Prkca [KEA; PMID 17570479]
11. Phosphorylation at Ser401 by Atm [KEA; PMID 17570479]; Prkdc [KEA; PMID 17570479]
12. Phosphorylation at Ser412 by Prkacb [KEA; PMID 17570479]